Organism: Chenopodium quinoa
Source: MapMan bin assignment (PLAZA 5.0)

Genes assigned to this bin (2):
- LOC110721040 (polycomb group protein FERTILIZATION-INDEPENDENT ENDOSPERM-like)
- AUR62015644

MapMan bin: Chromatin organisation > post-translational histone modification > histone lysine methylation > class-I histone methyltransferase activities > PRC2 histone methylation complex > VRN/FIS/EMF core subcomplexes > component FIE
Identifier: 12.3.3.2.1.1.2
Parent bin: Chromatin organisation > post-translational histone modification > histone lysine methylation > class-I histone methyltransferase activities > PRC2 histone methylation complex > VRN/FIS/EMF core subcomplexes
